Lignin biosynthesis in Phaseolus vulgaris

Organism: Phaseolus vulgaris. PlantSEED functional roles with their genes and reactions; genes were assigned by protein similarity to curated Arabidopsis enzymes.

Phenylalanine ammonia-lyase (EC 4.3.1.24)
  genes: Phvul.007G096100.1, Phvul.008G289500.1, Phvul.007G096300.1, Phvul.001G177700.1, Phvul.001G177800.1, Phvul.007G150500.1
  L-Phenylalanine <=> NH3 + (E)-Cinnamate
  L-Tyrosine => NH3 + 4-Coumarate
Trans-cinnamate 4-monooxygenase (EC 1.14.13.11)
  genes: Phvul.006G079700.1, Phvul.008G247400.1, Phvul.007G026000.1
  NADPH + O2 + H+ + (E)-Cinnamate => H2O + NADP + 4-Coumarate
4-coumarate--CoA ligase (EC 6.2.1.12)
  genes: Phvul.003G146900.1, Phvul.005G184500.1, Phvul.003G147000.1, Phvul.011G020200.1, Phvul.002G040100.1
  ATP + CoA + Ferulate <=> PPi + AMP + Feruloyl-CoA
  ATP + CoA + Caffeate <=> PPi + AMP + Caffeoyl-CoA
  ATP + CoA + 4-Coumarate <=> PPi + AMP + 4-Coumaroyl-CoA
  ATP + CoA + (E)-Cinnamate <=> PPi + AMP + Cinnamoyl-CoA
Chalcone synthase (EC 2.3.1.74)
  genes: Phvul.002G184300.1, Phvul.002G038900.1, Phvul.002G039200.1, Phvul.001G083000.1, Phvul.009G131000.1, Phvul.002G039100.1, Phvul.002G038600.1, Phvul.002G038700.1, Phvul.002G039300.1, Phvul.002G039000.1, Phvul.001G068000.1, Phvul.002G038800.1, Phvul.001G067800.1
  3 H+ + 3 Malonyl-CoA + 4-Coumaroyl-CoA => 4 CoA + 3 CO2 + Isosalipurpol
5-O-(4-coumaroyl)-D-quinate/shikimate 3'-hydroxylase (EC 1.14.13.36)
  genes: Phvul.001G117900.1
  NADPH + O2 + H+ + 4-Coumarate => H2O + NADP + Caffeate
  NADPH + O2 + H+ + p-Coumaroyl quinic acid => H2O + NADP + Chlorogenate
  NADPH + O2 + H+ + 4-Coumaroylshikimate => H2O + NADP + caffeoylshikimate
Caffeoyl-CoA O-methyltransferase (EC 2.1.1.104)
  genes: Phvul.003G047900.1, Phvul.002G017500.1, Phvul.003G242400.1, Phvul.002G174000.1, Phvul.002G305200.1, Phvul.004G172600.1
  S-Adenosyl-L-methionine + Caffeoyl-CoA <=> S-Adenosyl-homocysteine + H+ + Feruloyl-CoA
Tyramine N-feruloyltransferase (EC 2.3.1.110)
  genes: Phvul.007G239500.1, Phvul.007G240100.1, Phvul.007G239400.1
  Feruloyl-CoA + Tyramine <=> CoA + H+ + N-Feruloyltyramine
Extradiol ring-cleavage dioxygenase [caffealdehyde, other] (EC 1.13.-.-)
  genes: Phvul.004G132200.1, Phvul.004G132500.1, Phvul.003G113200.1
  O2 + L-Dopa => H+ + 4-(L-Alanin-3-yl)-2-hydroxy-cis,cis-muconate 6-semialdehyde
Flavonoid 3'-monooxygenase (EC 1.14.13.21)
  genes: Phvul.003G185500.1, Phvul.002G263900.1, Phvul.002G315400.1, Phvul.006G015400.1, Phvul.006G018800.1, Phvul.010G128900.1, Phvul.009G192400.1
  NADPH + O2 + H+ + Naringenin => H2O + NADP + Eriodictyol
  NADPH + O2 + H+ + Naringenin => H2O + NADP + Eriodictyol
Cinnamyl alcohol dehydrogenase/reductase (EC 1.1.1.195)
  genes: Phvul.006G200600.1, Phvul.002G268500.1, Phvul.001G004000.1, Phvul.007G039800.1, Phvul.002G144500.1, Phvul.003G287400.1, Phvul.003G287500.1, Phvul.003G029500.1, Phvul.002G144800.1, Phvul.002G144700.1, Phvul.002G144600.1
  NADP + Coniferol <=> NADPH + H+ + Ferulaldehyde
  NADPH + H+ + p-Coumaraldehyde <=> NADP + p-Coumaryl alcohol
  NADPH + H+ + Sinapaldehyde <=> NADP + Sinapyl alcohol
Cinnamoyl-CoA reductase (EC 1.2.1.44)
  genes: Phvul.005G182100.1, Phvul.010G160700.1
  NADPH + H+ + 4-Coumaroyl-CoA <=> NADP + CoA + p-Coumaraldehyde
  NADP + CoA + Ferulaldehyde <=> NADPH + H+ + Feruloyl-CoA
Coniferyl-alcohol and sinapyl-alcohol glucosyltransferase (EC 2.4.1.111)
  genes: Phvul.002G096500.1, Phvul.003G021900.1, Phvul.002G026900.1
  UDP-glucose + Dihydroconiferyl alcohol => UDP + H+ + dihydroconiferyl alcohol glucoside
  UDP-glucose + Sinapaldehyde => UDP + H+ + sinapaldehyde glucoside
  UDP-glucose + Ferulaldehyde => UDP + H+ + coniferaldehyde glucoside
  UDP-glucose + Sinapyl alcohol => UDP + H+ + Syringin
  UDP-glucose + Coniferol => UDP + H+ + Coniferin
Shikimate O-hydroxycinnamoyltransferase (EC 2.3.1.133)
  genes: Phvul.005G097900.1, Phvul.005G098000.1, Phvul.005G098600.1, Phvul.005G098200.1, Phvul.005G098900.1, Phvul.005G098400.1, Phvul.005G098300.1, Phvul.005G183200.1, Phvul.001G112400.1, Phvul.005G098800.1, Phvul.010G162700.1, Phvul.002G025600.1
  Quinate + Caffeoyl-CoA <=> CoA + Chlorogenate
  4-Coumaroyl-CoA + Shikimate <=> CoA + 4-Coumaroylshikimate
  CoA + caffeoylshikimate <=> Caffeoyl-CoA + Shikimate
  CoA + p-Coumaroyl quinic acid => 4-Coumaroyl-CoA + Quinate
Peroxidase (EC 1.11.1.7)
  genes: Phvul.001G043100.1, Phvul.009G085800.1, Phvul.007G008400.1, Phvul.007G082700.1, Phvul.004G090800.1, Phvul.007G082600.1, Phvul.001G003800.1, Phvul.002G105400.1, Phvul.010G066600.1, Phvul.008G249500.1, Phvul.002G012300.1, Phvul.003G108100.1, Phvul.007G065800.1, Phvul.004G123100.1, Phvul.003G143400.1, Phvul.001G059100.1, Phvul.009G238400.1, Phvul.002G082100.1, Phvul.011G030100.1, Phvul.011G030200.1, Phvul.007G211100.1, Phvul.005G113800.1, Phvul.007G114200.1, Phvul.004G132000.1, Phvul.003G003100.1, Phvul.006G207100.1, Phvul.006G129500.1, Phvul.006G129200.1, Phvul.006G209100.1, Phvul.003G164600.1, Phvul.009G197100.1, Phvul.006G075900.1, Phvul.006G075600.1, Phvul.008G086900.1, Phvul.010G066800.1, Phvul.009G140700.1, Phvul.011G128200.1, Phvul.010G066700.1, Phvul.008G218500.1, Phvul.006G075800.1, Phvul.008G086800.1, Phvul.005G094200.1, Phvul.010G066900.1, Phvul.008G249700.1, Phvul.008G249900.1, Phvul.006G075700.1, Phvul.010G067000.1, Phvul.008G249800.1, Phvul.002G005400.1, Phvul.002G059600.1, Phvul.004G053800.1, Phvul.006G129300.1, Phvul.003G294000.1, Phvul.002G020900.1, Phvul.003G257400.1, Phvul.002G166300.1, Phvul.001G076000.1, Phvul.001G201300.1, Phvul.007G210900.1, Phvul.007G167200.1, Phvul.009G038500.1, Phvul.003G003200.1, Phvul.011G105900.1, Phvul.003G055700.1, Phvul.001G092900.1, Phvul.006G129700.1, Phvul.006G129400.1, Phvul.006G129800.1, Phvul.001G011300.1, Phvul.006G130000.1, Phvul.007G260700.1, Phvul.006G129600.1, Phvul.006G130100.1, Phvul.006G129900.1, Phvul.007G260800.1, Phvul.001G143300.1, Phvul.003G134600.1, Phvul.003G117000.1, Phvul.001G106500.1, Phvul.001G106600.1, Phvul.003G236500.1
  H2O2 + Phenolic-Donors <=> 2 H2O + 2 Phenoxyl-rad-of-phenolic-donors
Ferulate-5-hydroxylase (EC 1.14.13.-)
  genes: Phvul.003G259100.1, Phvul.002G111900.1, Phvul.003G259200.1
  NADPH + O2 + H+ + Ferulaldehyde => H2O + NADP + 5-Hydroxyconiferaldehyde
  NADPH + O2 + H+ + Ferulate => H2O + NADP + 5-Hydroxyferulate

Class: Cell wall

MetaCyc pathways covered: coniferin metabolism; free phenylpropanoid acid biosynthesis; phenylpropanoid biosynthesis; monolignol glucosides biosynthesis